DTTP biosynthesis in Hesseltinella vesiculosa

Class: Pyrimidine metabolism. Proteins placed by automatic annotation (unreviewed entries).

Member: thymidylate synthase (EC 2.1.1.45). Genes: DM01DRAFT_1336342 (A0A1X2GGF8)
  dUMP + (6R)-5,10-methylene-5,6,7,8-tetrahydrofolate = 7,8-dihydrofolate + dTMP [RHEA:12104]
